Rubisco shunt

Organism: Zea mays NC358
Source: MaizeGDB_E2P2_NC358 E2P2 pathway table (computationally predicted pathway/genome database)

Reaction steps:
1. β-D-fructofuranose 6-phosphate + D-glyceraldehyde 3-phosphate <=> D-erythrose 4-phosphate + D-xylulose 5-phosphate (EC 2.2.1.1; 2TRANSKETO-RXN)
   enzyme: transketolase, encoded by Zm00037ab087350, Zm00037ab382180, Zm00037ab393520
2. β-D-fructofuranose 6-phosphate + D-erythrose 4-phosphate <=> D-sedoheptulose 7-phosphate + D-glyceraldehyde 3-phosphate (EC 2.2.1.2; TRANSALDOL-RXN)
   enzyme: transaldolase, encoded by Zm00037ab143400, Zm00037ab173640, Zm00037ab368110
3. D-sedoheptulose 7-phosphate + D-glyceraldehyde 3-phosphate <=> D-ribose 5-phosphate + D-xylulose 5-phosphate (EC 2.2.1.1; 1TRANSKETO-RXN)
   enzyme: transketolase, encoded by Zm00037ab087350, Zm00037ab382180, Zm00037ab393520
4. D-ribose 5-phosphate <=> D-ribulose 5-phosphate (EC 5.3.1.6; RIB5PISOM-RXN)
   enzyme: ribose-5-phosphate isomerase, encoded by Zm00037ab029190, Zm00037ab163420, Zm00037ab215870, Zm00037ab305560
5. D-xylulose 5-phosphate <=> D-ribulose 5-phosphate (EC 5.1.3.1; RIBULP3EPIM-RXN)
   enzyme: ribulose-phosphate 3-epimerase, encoded by Zm00037ab005700, Zm00037ab321970, Zm00037ab406050
   follows step 3
6. D-ribulose 5-phosphate + ATP => H+ + D-ribulose-1,5-bisphosphate + ADP (EC 2.7.1.19; PHOSPHORIBULOKINASE-RXN)
   enzyme: phosphoribulokinase, encoded by Zm00037ab072100, Zm00037ab189710, Zm00037ab254400
   follows step 4
7. D-ribulose-1,5-bisphosphate + CO2 + H2O => 2 3-phospho-D-glycerate + 2 H+ (EC 4.1.1.39; RIBULOSE-BISPHOSPHATE-CARBOXYLASE-RXN)
   enzyme: ribulose-bisphosphate carboxylase, encoded by Zm00037ab000380, Zm00037ab027480, Zm00037ab048570, Zm00037ab092820, Zm00037ab199430, Zm00037ab440010, Zm00037ab440270, Zm00037ab440410, Zm00037ab440970, Zm00037ab441060, Zm00037ab441320, Zm00037ab441400, Zm00037ab442060, Zm00037ab442290, Zm00037ab442530, Zm00037ab442560, Zm00037ab442610, Zm00037ab442640, Zm00037ab442730, Zm00037ab444000, Zm00037ab444010, Zm00037ab444300
8. 3-phospho-D-glycerate <=> 2-phospho-D-glycerate (EC 5.4.2.12; 3PGAREARR-RXN)
   enzyme: phosphoglycerate mutase (2,3-diphosphoglycerate-independent), encoded by Zm00037ab016100, Zm00037ab030910, Zm00037ab138220, Zm00037ab150520, Zm00037ab213390, Zm00037ab254010, Zm00037ab292670, Zm00037ab372760, Zm00037ab414860
9. 2-phospho-D-glycerate <=> phosphoenolpyruvate + H2O (EC 4.2.1.11; 2PGADEHYDRAT-RXN)
   enzyme: phosphopyruvate hydratase, encoded by Zm00037ab000350, Zm00037ab011930, Zm00037ab026920, Zm00037ab090870, Zm00037ab098680, Zm00037ab211250, Zm00037ab267330, Zm00037ab309430, Zm00037ab315650, Zm00037ab382050, Zm00037ab401550
   follows step 7
10. H+ + phosphoenolpyruvate + ADP => pyruvate + ATP (EC 2.7.1.40; PEPDEPHOS-RXN)
   enzyme: pyruvate kinase, encoded by Zm00037ab024220, Zm00037ab052490, Zm00037ab060800, Zm00037ab066430, Zm00037ab129330, Zm00037ab158690, Zm00037ab169480, Zm00037ab198730, Zm00037ab305750, Zm00037ab394140, Zm00037ab410280, Zm00037ab438870
   follows step 7

Genes (70): Zm00037ab087350, Zm00037ab382180, Zm00037ab393520, Zm00037ab143400, Zm00037ab173640, Zm00037ab368110, Zm00037ab029190, Zm00037ab163420, Zm00037ab215870, Zm00037ab305560, Zm00037ab005700, Zm00037ab321970, Zm00037ab406050, Zm00037ab072100, Zm00037ab189710, Zm00037ab254400, Zm00037ab000380, Zm00037ab027480, Zm00037ab048570, Zm00037ab092820, Zm00037ab199430, Zm00037ab440010, Zm00037ab440270, Zm00037ab440410, Zm00037ab440970, Zm00037ab441060, Zm00037ab441320, Zm00037ab441400, Zm00037ab442060, Zm00037ab442290, Zm00037ab442530, Zm00037ab442560, Zm00037ab442610, Zm00037ab442640, Zm00037ab442730, Zm00037ab444000, Zm00037ab444010, Zm00037ab444300, Zm00037ab016100, Zm00037ab030910, Zm00037ab138220, Zm00037ab150520, Zm00037ab213390, Zm00037ab254010, Zm00037ab292670, Zm00037ab372760, Zm00037ab414860, Zm00037ab000350, Zm00037ab011930, Zm00037ab026920, Zm00037ab090870, Zm00037ab098680, Zm00037ab211250, Zm00037ab267330, Zm00037ab309430, Zm00037ab315650, Zm00037ab382050, Zm00037ab401550, Zm00037ab024220, Zm00037ab052490, Zm00037ab060800, Zm00037ab066430, Zm00037ab129330, Zm00037ab158690, Zm00037ab169480, Zm00037ab198730, Zm00037ab305750, Zm00037ab394140, Zm00037ab410280, Zm00037ab438870

Identifier: PWY-5723
Pathway class: Generation of Precursor Metabolites and Energy
Linked pathways: pyruvate -> pyruvate decarboxylation to acetyl CoA
Evidence in the reference record: computational

Summary (from the reference record of this pathway):
Oil is a major carbon reserve in most plant seeds. Conversion of carbohydrates to oil is generally achieved by glycolysis I (from glucose 6-phosphate) and glycolysis IV (plant cytosol). Pyruvate, the end product of glycolysis, is further decarboxylated to acetyl-CoA, the precursor for fatty acid and oil biosynthesis. However, in the process, one-third of carbon is lost as CO2. An elegant experiment recently reported by Schwender et. al.[PMID 15592419], illustrated the existence of a Rubisco shunt. Comparing to glycolysis, the Rubisco shunt results in an increase of carbon conversion efficiency, yielding 20% more acetyl-CoA with 40% less carbon loss. They further showed that in oilseed rape, the Rubisco shunt is responsible for the production of 37% -75% of phosphoglycerate in the developing embryo. There are three stages in the Rubisco shunt. Stage I is composed of the non-oxidative pentose phosphate pathway (in reverse direction of what is shown in pentose phosphate pathway (non-oxidative branch)), where a series re-arrangement of carbon skeleton converts the six-carbon sugar fructose-6-phosphate to the five-carbon sugar ribulose-5-phosphate. Ribulose-5-phosphate is further converted to ribulose-1,5-bisphosphate. The net change is: 5 fructose-6-phosphate = 6 ribulose-1,5-bisphosphate Stage II is catalyzed by the carboxylase activity of Rubisco, which fixes one molecule CO2 with one molecule ribulose-1,5-bisphosphate yielding two molecules three-carbon phosphoglycerate. The net change is: 6 ribulose-1,5-bisphosphate + 6 CO2 = 12 phosphoglycerate In stage III, phosphoglycerate is converted to pyruvate via the later steps of glycolysis. Pyruvate is further metabolized to acetyl-CoA which fuels fatty acid biosynthesis (fatty acid biosynthesis initiation I and seed oil (diacylglycerol and triacylglycerol biosynthesis) accumulation. The net change is: 12 phosphoglycerate = 12 acetyl-CoA + 12 CO2 Overall, the net carbon stoichiometry via Rubisco shunt is: 5 fructose-6-phosphate = 12 acetyl-CoA + 6 CO2 Comparing to glycolysis: 5 fructose-6-phosphate = 10 acetyl-CoA + 10 CO2 Thus Rubisco shunt allows the conversion of carbohydrate into 20% more acetyl-CoA than glycolysis, and has 40% less carbon loss as CO2. Note that there is no active Calvin-Benson-Bassham cycle following the Rubisco step in developing seeds. This allows the continuation of Rubisco shunt to stage III. The whole pathway is located in the plastid.
